Regulon: LOC103858909 targets
Species: Brassica rapa
Database: PlantRegMap

Genes with the motif in their promoter (427):
LOC103866904, LOC103830302, LOC103835028, LOC103832222, LOC103840991, LOC103829302, LOC103866514, LOC103869720, LOC103866180, LOC103840589, LOC103875069, LOC103867164, LOC103830547, LOC103859294, LOC103866687, LOC103829840, LOC103853798, LOC103838773, LOC103856526, LOC103866661, LOC103872114, LOC103833075, LOC103863150, LOC103871852, LOC103848648,
LOC103866770, LOC103864958, LOC103867477, LOC103847049, LOC103849344, LOC103873501, LOC103862620, LOC103861179, LOC103830315, LOC103847998, LOC103861943, LOC103848286, LOC103846820, LOC103839170, LOC103865989, LOC103853683, LOC103831694, LOC103856239, LOC103837445, LOC103835810, LOC103860629, LOC103859376, LOC103867939, LOC103871763, LOC103859534,
LOC103866772, LOC103857935, LOC103847767, LOC103836557, LOC103847453, LOC103847395, LOC103874726, LOC103834876, LOC103873841, LOC103835353, LOC103847115, LOC103829441, TRNAT-CGU, LOC103846477, LOC103846819, LOC103848187, LOC103852579, LOC103870970, LOC103846109, LOC103842502, LOC103836707, LOC103832638, LOC103874179, LOC103865030, LOC103845668,
LOC103859822, LOC103872260, LOC103873613, LOC103855176, LOC103872848, LOC103848156, LOC103851946, LOC103853318, LOC103841612, LOC103872607, LOC103844946, LOC103865386, LOC103870336, LOC103868757, LOC103859301, LOC103864523, LOC103866903, LOC103858331, LOC103844927, LOC103848298, LOC103831134, TRNAR-ACG, LOC103857299, TRNAK-CUU, LOC103848809,
LOC103864663, LOC103854565, LOC103843221, LOC103859189, LOC103828457, LOC103862556, LOC103849212, LOC103841462, LOC103829000, LOC103829920, LOC103829445, LOC103867195, LOC103869223, LOC103869279, LOC103862858, LOC103848241, LOC103840060, LOC103859728, LOC103856271, LOC103835641, LOC103844322, LOC103843091, LOC103856989, LOC103830406, LOC103860917,
LOC103869831, LOC103831976, LOC103874321, LOC103865586, LOC103841948, LOC103851266, LOC103839515, LOC103850867, LOC103852246, LOC103846178, LOC103849066, LOC103834916, LOC103841850, LOC103868756, LOC103845329, LOC103830408, TRNAI-GAU, LOC103851289, LOC103843547, LOC103832990, LOC103829086, LOC103849685, LOC103838417, LOC103839243, LOC103846112,
LOC103859022, LOC103846508, LOC103833078, LOC103838236, LOC103840732, LOC103835481, LOC103864948, LOC103859181, LOC103829769, LOC103835884, LOC103844312, LOC103849875, LOC103870729, LOC103835920, LOC103854794, LOC103849340, LOC103857596, LOC103835240, LOC103844422, LOC103872417, LOC103843101, LOC103830517, LOC103852958, LOC103870909, LOC103833584,
LOC103857616, LOC103839573, LOC103849748, LOC103859299, LOC103838028, LOC103828740, LOC103846293, LOC103831803, LOC103852154, LOC103865223, LOC103875119, LOC103873100, LOC103867023, LOC103849655, LOC103859600, LOC103847843, LOC103865037, LOC103835108, LOC103835308, LOC103868408, LOC103858400, LOC103838063, LOC103869586, LOC103846476, TRNAW-CCA,
LOC103838827, LOC103863716, LOC103856582, LOC103849025, LOC103870486, LOC103844715, LOC103840227, LOC103847531, LOC103875049, LOC103834268, LOC103830310, LOC103862168, LOC103860546, LOC103860423, LOC103845972, LOC103870736, LOC103866515, LOC103838816, LOC103842454, LOC103850961, LOC103865918, LOC103838483, LOC103838049, LOC103829904, LOC103841060,
LOC103830407, LOC103862059, LOC103875256, LOC103841251, LOC103850181, LOC103833091, LOC103863110, LOC103838741, LOC103875006, LOC103845675, LOC103842827, LOC103834166, LOC103830483, LOC103838677, LOC103835349, LOC103834275, LOC103873305, LOC103838055, LOC103837641, LOC103863259, LOC103840610, LOC103845447, LOC103871089, LOC103857639, LOC103834254,
LOC103833767, LOC103867674, LOC103853898, LOC103870746, LOC103829248, LOC103828491, LOC103862445, LOC103841485, LOC103847949, LOC103865347, LOC103852312, LOC103838641, LOC103874196, LOC103874244, LOC103853208, LOC103829469, LOC103830052, LOC103831049, LOC103836583, LOC103829903, LOC103847439, LOC103837135, LOC103875166, LOC103844199, LOC103842565,
LOC103871272, LOC103835667, LOC103837241, LOC103858604, LOC103870458, LOC103850986, LOC103829339, LOC103854043, LOC103861271, LOC103866742, LOC103874555, LOC103849749, LOC103865900, LOC103866658, LOC103866803, LOC103828460, LOC103829608, LOC103868016, LOC103850525, LOC103872957, LOC103866456, LOC103863433, LOC103839640, LOC103846724, LOC103834110,
LOC103847415, LOC103855475, LOC103856039, LOC103859293, LOC103870671, LOC103862090, LOC103842455, LOC103837257, LOC103833705, LOC103840870, LOC103856117, LOC103855574, LOC103855414, LOC103839204, LOC103869904, LOC103863787, LOC103835228, LOC103838482, LOC103834659, LOC103871190, LOC103829762, LOC103845039, LOC103834261, LOC103859729, LOC103861209,
LOC103837729, LOC103866536, LOC103854257, LOC103873830, LOC103848074, LOC103841194, LOC103864666, LOC103846059, LOC103848788, LOC103853886, LOC103832317, LOC103855826, LOC103833764, LOC103841613, LOC103843667, LOC103832439, LOC103827898, LOC103873439, LOC103835558, LOC103858831, LOC103834910, LOC103832696, LOC103855718, LOC103838804, LOC103866510,
LOC103864475, LOC103830808, LOC103870919, LOC103836873, TRNAT-UGU, LOC103870494, LOC103862352, LOC103871201, LOC103828778, LOC103867805, LOC103837623, LOC103836974, LOC103832103, LOC103852693, LOC103865819, LOC103856291, LOC103847638, LOC103862860, LOC103860985, TRNAD-GUC, LOC103849982, LOC103844294, LOC103872038, LOC103840443, LOC103842797,
LOC103846423, LOC103838410, LOC103836548, LOC103834968, LOC103867996, LOC103835243, LOC103853522, LOC103833374, LOC103838117, LOC103833752, LOC103846021, LOC103854550, LOC103859672, LOC103857059, LOC103864494, LOC103862347, LOC103857436, LOC103830122, LOC103867431, LOC103828516, LOC103830459, LOC103846277, LOC103870844, LOC103852965, LOC103862253,
LOC103841621, LOC103853047, LOC103874107, LOC103858958, LOC103843551, LOC103869529, LOC103869062, LOC103838157, LOC103862004, LOC103841095, LOC103866743, LOC103852009, LOC103863920, LOC103844691, LOC103839160, LOC103868818, LOC103830626, LOC103827547, LOC103847972, LOC103867084, LOC103862186, LOC103869102, LOC103829355, LOC103831218, LOC103845487,
LOC103830926, LOC103841959
